Phosphatidylglycerol biosynthesis in Aliikangiella coralliicola

Class: Phospholipid metabolism. Proteins placed by automatic annotation (unreviewed entries).

Sub-pathway: phosphatidylglycerol from CDP-diacylglycerol
Step 2 of 2: phosphatidylglycerophosphatase (EC 3.1.3.27). Genes: FLL46_19185 (A0A545U748)
  a 1,2-diacyl-sn-glycero-3-phospho-(1'-sn-glycero-3'-phosphate) + H2O = a 1,2-diacyl-sn-glycero-3-phospho-(1'-sn-glycerol) + phosphate [RHEA:33751]
